NAD(+) biosynthesis in Polaribacter haliotis

Class: Cofactor biosynthesis. Proteins placed by automatic annotation (unreviewed entries).

Sub-pathway: quinolinate from L-kynurenine
Step 1 of 3: kynurenine 3-monooxygenase (EC 1.14.13.9). Genes: kmo (H9I45_07200, A0A7L8AK95)
  L-kynurenine + NADPH + O2 + H(+) = 3-hydroxy-L-kynurenine + NADP(+) + H2O [RHEA:20545]
Step 2 of 3: kynureninase (EC 3.7.1.3). Genes: kynU (H9I45_07205, A0A7L8AJP1)
  L-kynurenine + H2O = anthranilate + L-alanine + H(+) [RHEA:16813]
  3-hydroxy-L-kynurenine + H2O = 3-hydroxyanthranilate + L-alanine + H(+) [RHEA:25143]
Step 3 of 3: 3-hydroxyanthranilate 3,4-dioxygenase (EC 1.13.11.6). Genes: nbaC (H9I45_07165, A0A7L8AJR4)
  3-hydroxyanthranilate + O2 = (2Z,4Z)-2-amino-3-carboxymuconate 6-semialdehyde [RHEA:17953]

Sub-pathway: nicotinate D-ribonucleotide from quinolinate
Step 1 of 1: nicotinate-nucleotide diphosphorylase (carboxylating) (EC 2.4.2.19). Genes: nadC (H9I45_01110, A0A7L8AH00)
  nicotinate beta-D-ribonucleotide + CO2 + diphosphate = quinolinate + 5-phospho-alpha-D-ribose 1-diphosphate + 2 H(+) [RHEA:12733]

Sub-pathway: deamido-NAD(+) from nicotinate D-ribonucleotide
Step 1 of 1: nicotinate-nucleotide adenylyltransferase (EC 2.7.7.18). Genes: nadD (H9I45_11985, A0A7L8ADH2)
  nicotinate beta-D-ribonucleotide + ATP + H(+) = deamido-NAD(+) + diphosphate [RHEA:22860]

Sub-pathway: NAD(+) from deamido-NAD(+) (ammonia route)
Step 1 of 1: NAD(+) synthase (EC 6.3.1.5). Genes: nadE (H9I45_08640, A0A7L8AC22)
  deamido-NAD(+) + NH4(+) + ATP = AMP + diphosphate + NAD(+) + H(+) [RHEA:21188]
